One subsystem of EMBL GEMs Phaseolibacter flectens ATCC 12775, a genome-scale metabolic model of Phaseolibacter flectens ATCC 12775: 64 reactions and 26 genes.
The model file names no subsystems; reactions are grouped by the subsystem or pathway that their identifiers have in BiGG, VMH, KEGG or MetaCyc, so a group may be only a fragment of its pathway.

- Butanoyl-CoA + Flavin adenine dinucleotide oxidized ⇌ Crotonoyl-CoA + Flavin adenine dinucleotide reduced in the cytosol. Acyl-CoA dehydrogenase (butanoyl-CoA) (EC 1.3.99.3), encoded by WP_028685141.1 or WP_051434132.1.
- (S)-3-Hydroxybutanoyl-CoA ⇌ Crotonoyl-CoA + H2O in the cytosol. 3-hydroxyacyl-CoA dehydratase (3-hydroxybutanoyl-CoA) (EC 4.2.1.55), encoded by WP_028685402.1.
- Flavin adenine dinucleotide oxidized + Hexanoyl-CoA (n-C6:0CoA) ⇌ Flavin adenine dinucleotide reduced + Trans-Hex-2-enoyl-CoA in the cytosol. Acyl-CoA dehydrogenase (hexanoyl-CoA) (EC 1.3.99.3), encoded by WP_028685141.1 or WP_051434132.1.
- (S)-3-Hydroxyhexanoyl-CoA ⇌ H2O + Trans-Hex-2-enoyl-CoA in the cytosol. 3-hydroxyacyl-CoA dehydratase (3-hydroxyhexanoyl-CoA) (EC 4.2.1.74), encoded by WP_028685402.1.
- Flavin adenine dinucleotide oxidized + Octanoyl-CoA (n-C8:0CoA) ⇌ Flavin adenine dinucleotide reduced + Trans-Oct-2-enoyl-CoA in the cytosol. Acyl-CoA dehydrogenase (octanoyl-CoA) (EC 1.3.99.3), encoded by WP_028685141.1 or WP_051434132.1.
- (S)-3-Hydroxyoctanoyl-CoA ⇌ H2O + Trans-Oct-2-enoyl-CoA in the cytosol. 3-hydroxyacyl-CoA dehydratase (3-hydroxyoctanoyl-CoA) (EC 4.2.1.74), encoded by WP_028685402.1.
- Dodecanoyl-CoA (n-C12:0CoA) + Flavin adenine dinucleotide oxidized → Trans-Dodec-2-enoyl-CoA + Flavin adenine dinucleotide reduced in the cytosol. Acyl-CoA dehydrogenase (dodecanoyl-CoA) (EC 1.3.99.3), encoded by WP_028685141.1 or WP_051434132.1.
- (S)-3-Hydroxydodecanoyl-CoA ⇌ Trans-Dodec-2-enoyl-CoA + H2O in the cytosol. 3-hydroxyacyl-CoA dehydratase (3-hydroxydodecanoyl-CoA) (EC 4.2.1.74), encoded by WP_028685402.1.
- Flavin adenine dinucleotide oxidized + Tetradecanoyl-CoA (n-C14:0CoA) ⇌ Flavin adenine dinucleotide reduced + Trans-Tetradec-2-enoyl-CoA in the cytosol. Acyl-CoA dehydrogenase (tetradecanoyl-CoA) (EC 1.3.99.3), encoded by WP_028685141.1 or WP_051434132.1.
- Tetradecenoyl-CoA (n-C14:1CoA) ⇌ Trans-Tetradec-2-enoyl-CoA in the cytosol. 3-cis-2-trans-enoyl-CoA isomerase (EC 5.3.3.8), encoded by WP_028685402.1.
- (S)-3-Hydroxytetradecanoyl-CoA ⇌ H2O + Trans-Tetradec-2-enoyl-CoA in the cytosol. 3-hydroxyacyl-CoA dehydratase (3-hydroxytetradecanoyl-CoA) (EC 4.2.1.74), encoded by WP_028685402.1.
- Flavin adenine dinucleotide oxidized + Stearoyl-CoA (n-C18:0CoA) ⇌ Flavin adenine dinucleotide reduced + Trans-Octadec-2-enoyl-CoA in the cytosol. Acyl-CoA dehydrogenase (octadecanoyl-CoA), encoded by WP_028685141.1 or WP_051434132.1.
- Octadecenoyl-CoA (n-C18:1CoA) ⇌ Trans-Octadec-2-enoyl-CoA in the cytosol. 3-cis-2-trans-enoyl-CoA isomerase (EC 5.3.3.8), encoded by WP_028685402.1.
- (S)-3-Hydroxyoctadecanoyl-CoA ⇌ H2O + Trans-Octadec-2-enoyl-CoA in the cytosol. 3-hydroxyacyl-CoA dehydratase (3-hydroxyoctadecanoyl-CoA) (EC 4.2.1.134), encoded by WP_028685402.1.
- Hexadecenoyl-CoA (n-C16:1CoA) ⇌ Trans-Hexadec-2-enoyl-CoA in the cytosol. 3-cis-2-trans-enoyl-CoA isomerase (EC 5.3.3.8), encoded by WP_028685402.1.
- Flavin adenine dinucleotide oxidized + Palmitoyl-CoA (n-C16:0CoA) ⇌ Flavin adenine dinucleotide reduced + Trans-Hexadec-2-enoyl-CoA in the cytosol. Acyl-CoA dehydrogenase (hexadecanoyl-CoA) (EC 1.3.99.3), encoded by WP_028685141.1 or WP_051434132.1.
- (S)-3-Hydroxyhexadecanoyl-CoA ⇌ H2O + Trans-Hexadec-2-enoyl-CoA in the cytosol. 3-hydroxyacyl-CoA dehydratase (3-hydroxyhexadecanoyl-CoA) (EC 4.2.1.74), encoded by WP_028685402.1.
- 2 Acetyl-CoA ⇌ Acetoacetyl-CoA + Coenzyme A in the cytosol. Acetyl-CoA C-acetyltransferase (EC 2.3.1.9), encoded by WP_028685403.1.
- Acetoacetyl-CoA + H+ + Nicotinamide adenine dinucleotide - reduced ⇌ (S)-3-Hydroxybutanoyl-CoA + Nicotinamide adenine dinucleotide in the cytosol. 3-hydroxyacyl-CoA dehydrogenase (acetoacetyl-CoA) (EC 1.1.1.35), encoded by WP_028685402.1.
- (S)-3-Hydroxybutanoyl-CoA + Nicotinamide adenine dinucleotide → Acetoacetyl-CoA + H+ + Nicotinamide adenine dinucleotide - reduced in the cytosol. 3-hydroxyacyl-CoA dehydrogenase (acetoacetyl-CoA) (EC 1.1.1.35), encoded by WP_028685402.1.
- Acetoacetyl-CoA + Coenzyme A → 2 Acetyl-CoA in the cytosol. 3-ketoacyl-CoA thiolase (EC 2.3.1.9), encoded by WP_028685403.1.
- Acetyl-CoA + Butanoyl-CoA ⇌ 3-Oxohexanoyl-CoA + Coenzyme A in the cytosol. Acetyl-CoA C-acyltransferase (butanoyl-CoA) (r) (EC 2.3.1.9), encoded by WP_028685403.1.
- 3-Oxohexanoyl-CoA + H+ + Nicotinamide adenine dinucleotide - reduced ⇌ (S)-3-Hydroxyhexanoyl-CoA + Nicotinamide adenine dinucleotide in the cytosol. 3-hydroxyacyl-CoA dehydrogenase (3-oxohexanoyl-CoA) (EC 1.1.1.35), encoded by WP_028685402.1.
- (S)-3-Hydroxyhexanoyl-CoA + Nicotinamide adenine dinucleotide → 3-Oxohexanoyl-CoA + H+ + Nicotinamide adenine dinucleotide - reduced in the cytosol. 3-hydroxyacyl-CoA dehydrogenase (3-oxohexanoyl-CoA) (EC 1.1.1.35), encoded by WP_028685402.1.
- Acetyl-CoA + Hexanoyl-CoA (n-C6:0CoA) ⇌ 3-Oxooctanoyl-CoA + Coenzyme A in the cytosol. Acetyl-CoA C-acyltransferase (hexanoyl-CoA) (r) (EC 2.3.1.9), encoded by WP_028685403.1.
- 3-Oxooctanoyl-CoA + H+ + Nicotinamide adenine dinucleotide - reduced ⇌ (S)-3-Hydroxyoctanoyl-CoA + Nicotinamide adenine dinucleotide in the cytosol. 3-hydroxyacyl-CoA dehydrogenase (3-oxooctanoyl-CoA) (EC 1.1.1.35), encoded by WP_028685402.1.
- (S)-3-Hydroxyoctanoyl-CoA + Nicotinamide adenine dinucleotide → 3-Oxooctanoyl-CoA + H+ + Nicotinamide adenine dinucleotide - reduced in the cytosol. 3-hydroxyacyl-CoA dehydrogenase (3-oxooctanoyl-CoA) (EC 1.1.1.35), encoded by WP_028685402.1.
- Acetyl-CoA + Octanoyl-CoA (n-C8:0CoA) ⇌ 3-Oxodecanoyl-CoA + Coenzyme A in the cytosol. Acetyl-CoA C-acyltransferase (octanoyl-CoA) (r) (EC 2.3.1.9), encoded by WP_028685403.1.
- 3-Oxodecanoyl-CoA + H+ + Nicotinamide adenine dinucleotide - reduced ⇌ (S)-3-Hydroxydecanoyl-CoA + Nicotinamide adenine dinucleotide in the cytosol. 3-hydroxyacyl-CoA dehydrogenase (3-oxodecanoyl-CoA) (EC 1.1.1.35), encoded by WP_028685402.1.
- (S)-3-Hydroxydecanoyl-CoA ⇌ Trans-Dec-2-enoyl-CoA + H2O in the cytosol. 3-hydroxyacyl-CoA dehydratase (3-hydroxydecanoyl-CoA) (EC 4.2.1.74), encoded by WP_028685402.1.
- Decanoyl-CoA (n-C10:0CoA) + Flavin adenine dinucleotide oxidized ⇌ Trans-Dec-2-enoyl-CoA + Flavin adenine dinucleotide reduced in the cytosol. Acyl-CoA dehydrogenase (decanoyl-CoA) (EC 1.3.99.3), encoded by WP_028685141.1 or WP_051434132.1.
- (S)-3-Hydroxydecanoyl-CoA + Nicotinamide adenine dinucleotide → 3-Oxodecanoyl-CoA + H+ + Nicotinamide adenine dinucleotide - reduced in the cytosol. 3-hydroxyacyl-CoA dehydrogenase (3-oxodecanoyl-CoA) (EC 1.1.1.35), encoded by WP_028685402.1.
- Acetyl-CoA + Dodecanoyl-CoA (n-C12:0CoA) ⇌ 3-Oxotetradecanoyl-CoA + Coenzyme A in the cytosol. Acetyl-CoA C-acyltransferase (dodecanoyl-CoA) (r) (EC 2.3.1.9), encoded by WP_028685403.1.
- 3-Oxotetradecanoyl-CoA + H+ + Nicotinamide adenine dinucleotide - reduced ⇌ (S)-3-Hydroxytetradecanoyl-CoA + Nicotinamide adenine dinucleotide in the cytosol. 3-hydroxyacyl-CoA dehydrogenase (3-oxotetradecanoyl-CoA) (EC 1.1.1.35), encoded by WP_028685402.1.
- (S)-3-Hydroxytetradecanoyl-CoA + Nicotinamide adenine dinucleotide → 3-Oxotetradecanoyl-CoA + H+ + Nicotinamide adenine dinucleotide - reduced in the cytosol. 3-hydroxyacyl-CoA dehydrogenase (3-oxotetradecanoyl-CoA) (EC 1.1.1.35), encoded by WP_028685402.1.
- Acetyl-CoA + Tetradecanoyl-CoA (n-C14:0CoA) ⇌ 3-Oxohexadecanoyl-CoA + Coenzyme A in the cytosol. Acetyl-CoA C-acyltransferase (tetradecanoyl-CoA) (r) (EC 2.3.1.9), encoded by WP_028685403.1.
- 3-Oxohexadecanoyl-CoA + H+ + Nicotinamide adenine dinucleotide - reduced ⇌ (S)-3-Hydroxyhexadecanoyl-CoA + Nicotinamide adenine dinucleotide in the cytosol. 3-hydroxyacyl-CoA dehydrogenase (3-oxohexadecanoyl-CoA) (EC 1.1.1.35), encoded by WP_028685402.1.
- (S)-3-Hydroxyhexadecanoyl-CoA + Nicotinamide adenine dinucleotide → 3-Oxohexadecanoyl-CoA + H+ + Nicotinamide adenine dinucleotide - reduced in the cytosol. 3-hydroxyacyl-CoA dehydrogenase (3-oxohexadecanoyl-CoA) (EC 1.1.1.35), encoded by WP_028685402.1.
- 3-Oxooctadecanoyl-CoA + Coenzyme A ⇌ Acetyl-CoA + Palmitoyl-CoA (n-C16:0CoA) in the cytosol. Acetyl-CoA acyltransferase (hexadecanoyl-CoA), (r), encoded by WP_028685403.1.
- Acetyl-CoA + ATP + Bicarbonate → ADP + H+ + Malonyl-CoA + Phosphate in the cytosol. Acetyl-CoA carboxylase (EC 6.4.1.2), encoded by WP_028685145.1 and WP_028685146.1 and WP_028685558.1 and WP_028686070.1.
- Acyl carrier protein + Malonyl-CoA ⇌ Coenzyme A + Malonyl-[acyl-carrier protein] in the cytosol. Malonyl-CoA-ACP transacylase (EC 2.3.1.86), encoded by WP_028685985.1 or (WP_028685983.1 and WP_028685985.1).
- Acetoacetyl-ACP + 14 H+ + 4 Malonyl-[acyl-carrier protein] + 10 Nicotinamide adenine dinucleotide phosphate - reduced → 4 Acyl carrier protein + 4 CO2 + Dodecanoyl-ACP (n-C12:0ACP) + 5 H2O + 10 Nicotinamide adenine dinucleotide phosphate in the cytosol. Fatty acid biosynthesis (n-C12:0), encoded by (WP_028684270.1 and WP_028685819.1 and WP_028685982.1 and WP_028685984.1) or (WP_028684270.1 and WP_028685819.1 and WP_028685984.1 and WP_028686076.1) or (WP_028685819.1 and WP_028685982.1 and WP_028685984.1 and WP_072023447.1) or (WP_028685819.1 and WP_028685984.1 and WP_028686076.1 and WP_072023447.1).
- Acyl carrier protein + Acetyl-CoA ⇌ Acetyl-ACP + Coenzyme A in the cytosol. Acetyl-CoA ACP transacylase (EC 2.3.1.86), encoded by WP_028685986.1 or WP_084560759.1 or (WP_028685983.1 and WP_028685986.1).
- Acetyl-ACP + H+ + Malonyl-[acyl-carrier protein] → Acyl carrier protein + Acetoacetyl-ACP + CO2 in the cytosol. Beta-ketoacyl-ACP synthase (EC 2.3.1.86), encoded by WP_028685982.1 or WP_028686076.1 or WP_084560759.1.
- Acetoacetyl-ACP + 17 H+ + 5 Malonyl-[acyl-carrier protein] + 12 Nicotinamide adenine dinucleotide phosphate - reduced → 5 Acyl carrier protein + 5 CO2 + 6 H2O + Myristoyl-ACP (n-C14:0ACP) + 12 Nicotinamide adenine dinucleotide phosphate in the cytosol. Fatty acid biosynthesis (n-C14:0), encoded by (WP_028684270.1 and WP_028685819.1 and WP_028685982.1 and WP_028685984.1) or (WP_028684270.1 and WP_028685819.1 and WP_028685984.1 and WP_028686076.1) or (WP_028685819.1 and WP_028685982.1 and WP_028685984.1 and WP_072023447.1) or (WP_028685819.1 and WP_028685984.1 and WP_028686076.1 and WP_072023447.1).
- Glycerol 3-phosphate + 0.14 Cis-hexadec-9-enoyl-[acyl-carrier protein] (n-C16:1) + 0.04 Myristoyl-ACP (n-C14:0ACP) + Cis-octadec-11-enoyl-[acyl-carrier protein] (n-C18:1) + 0.72 Palmitoyl-ACP (n-C16:0ACP) + 0.1 Cis-tetradec-7-enoyl-[acyl-carrier protein] (n-C14:1) → 2 Acyl carrier protein + 0.02 Phosphatidate (E.coli) in the cytosol. Phosphatidic acid synthase (Ecoli), encoded by WP_028684856.1 and WP_028685097.1.
- CTP + H+ + 0.02 Phosphatidate (E.coli) ⇌ Diphosphate + 0.02 CDPdiacylglycerol (E coli) in the cytosol. CDP-Diacylglycerol synthetase (Ecoli), encoded by WP_028685548.1.
- H2O + 0.02 CDPdiacylglycerol (E coli) → CMP + 2 H+ + 0.02 Phosphatidate (E.coli) in the cytosol. CDP-Diacylglycerol pyrophostatase (Ecoli), encoded by WP_036985758.1.
- Glycerol 3-phosphate + 0.02 CDPdiacylglycerol (E coli) ⇌ CMP + H+ + 0.02 Phosphatidylglycerophosphate (Ecoli) in the cytosol. Phosphatidylglycerol synthase (Ecoli), encoded by WP_028684256.1.
- H2O + 0.02 Phosphatidylglycerophosphate (Ecoli) → Phosphate + 0.02 Phosphatidylglycerol (Ecoli) in the cytosol. Phosphatidylglycerol phosphate phosphatase (Ecoli) (EC 3.1.3.27), encoded by WP_084560727.1.
- L-Serine + 0.02 CDPdiacylglycerol (E coli) ⇌ CMP + H+ + 0.02 Phosphatidylserine (Ecoli) in the cytosol. Phosphatidylserine syntase (Ecoli), encoded by WP_028685489.1.
- H+ + 0.02 Phosphatidylserine (Ecoli) → CO2 + 0.02 Phosphatidylethanolamine (ecoli) in the cytosol. Phosphatidylserine decarboxylase (Ecoli) (EC 4.1.1.65), encoded by WP_028684745.1.
- Acetoacetyl-ACP + 16 H+ + 5 Malonyl-[acyl-carrier protein] + 11 Nicotinamide adenine dinucleotide phosphate - reduced → 5 Acyl carrier protein + 5 CO2 + 6 H2O + 11 Nicotinamide adenine dinucleotide phosphate + Cis-tetradec-7-enoyl-[acyl-carrier protein] (n-C14:1) in the cytosol. Fatty acid biosynthesis (n-C14:1), encoded by WP_028684270.1 and WP_028685819.1 and WP_028685984.1 and WP_028686076.1 and WP_072023447.1.
- Acetoacetyl-ACP + 20 H+ + 6 Malonyl-[acyl-carrier protein] + 14 Nicotinamide adenine dinucleotide phosphate - reduced → 6 Acyl carrier protein + 6 CO2 + 7 H2O + 14 Nicotinamide adenine dinucleotide phosphate + Palmitoyl-ACP (n-C16:0ACP) in the cytosol. Fatty acid biosynthesis (n-C16:0), encoded by (WP_028684270.1 and WP_028685819.1 and WP_028685982.1 and WP_028685984.1) or (WP_028684270.1 and WP_028685819.1 and WP_028685984.1 and WP_028686076.1) or (WP_028685819.1 and WP_028685982.1 and WP_028685984.1 and WP_072023447.1) or (WP_028685819.1 and WP_028685984.1 and WP_028686076.1 and WP_072023447.1).
- Acetoacetyl-ACP + 19 H+ + 6 Malonyl-[acyl-carrier protein] + 13 Nicotinamide adenine dinucleotide phosphate - reduced → 6 Acyl carrier protein + 6 CO2 + 7 H2O + Cis-hexadec-9-enoyl-[acyl-carrier protein] (n-C16:1) + 13 Nicotinamide adenine dinucleotide phosphate in the cytosol. Fatty acid biosynthesis (n-C16:1), encoded by WP_028684270.1 and WP_028685819.1 and WP_028685984.1 and WP_028686076.1 and WP_072023447.1.
- Acetoacetyl-ACP + 22 H+ + 7 Malonyl-[acyl-carrier protein] + 15 Nicotinamide adenine dinucleotide phosphate - reduced → 7 Acyl carrier protein + 7 CO2 + 8 H2O + 15 Nicotinamide adenine dinucleotide phosphate + Cis-octadec-11-enoyl-[acyl-carrier protein] (n-C18:1) in the cytosol. Fatty acid biosynthesis (n-C18:1), encoded by WP_028684270.1 and WP_028685819.1 and WP_028685982.1 and WP_028685984.1 and WP_028686076.1 and WP_072023447.1.
- Dodecanoyl-ACP (n-C12:0ACP) + 2 H+ + Malonyl-[acyl-carrier protein] + Nicotinamide adenine dinucleotide phosphate - reduced → (R)-3-Hydroxytetradecanoyl-[acyl-carrier protein] + Acyl carrier protein + CO2 + Nicotinamide adenine dinucleotide phosphate in the cytosol. 3-hydroxy-myristoyl-ACP synthesis, encoded by (WP_028685982.1 and WP_028685984.1) or (WP_028685984.1 and WP_028686076.1).
- Acetyl-CoA + H+ + Malonyl-[acyl-carrier protein] → Acetoacetyl-ACP + CO2 + Coenzyme A in the cytosol. Beta-ketoacyl-ACP synthase (2) (EC 2.3.1.180), encoded by WP_028685986.1 or WP_084560759.1.
- H+ + Malonyl-[acyl-carrier protein] → Acetyl-ACP + CO2 in the cytosol. Malonyl-ACP decarboxylase (EC 4.1.1.87), encoded by WP_028686076.1 or WP_084560759.1.
- 3-Oxododecanoyl-CoA + Coenzyme A → Acetyl-CoA + Decanoyl-CoA (n-C10:0CoA) in the cytosol. Acetyl-CoA C-acyltransferase (decanoyl-CoA) (r) (EC 2.3.1.9), encoded by WP_028685403.1.
- 3-Oxododecanoyl-CoA + H+ + Nicotinamide adenine dinucleotide - reduced ⇌ (S)-3-Hydroxydodecanoyl-CoA + Nicotinamide adenine dinucleotide in the cytosol. 3-hydroxyacyl-CoA dehydrogenase (3-oxododecanoyl-CoA) (EC 1.1.1.35), encoded by WP_028685402.1.
- (S)-3-Hydroxydodecanoyl-CoA + Nicotinamide adenine dinucleotide → 3-Oxododecanoyl-CoA + H+ + Nicotinamide adenine dinucleotide - reduced in the cytosol. 3-hydroxyacyl-CoA dehydrogenase (3-oxododecanoyl-CoA) (EC 1.1.1.35), encoded by WP_028685402.1.
- 3-Oxooctadecanoyl-CoA + H+ + Nicotinamide adenine dinucleotide - reduced ⇌ (S)-3-Hydroxyoctadecanoyl-CoA + Nicotinamide adenine dinucleotide in the cytosol. 3-hydroxyacyl-CoA dehydrogenase (3-oxooctadecanoyl-CoA), peroxisomal (EC 1.1.1.35), encoded by WP_028685402.1.
- (S)-3-Hydroxyoctadecanoyl-CoA + Nicotinamide adenine dinucleotide → 3-Oxooctadecanoyl-CoA + H+ + Nicotinamide adenine dinucleotide - reduced in the cytosol. 3-hydroxyacyl-CoA dehydrogenase (3-oxooctadecanoyl-CoA) (EC 1.1.1.35), encoded by WP_028685402.1.

Subsystem: Membrane Lipid Metabolism